One subsystem of EMBL GEMs Clostridium hungatei DSM 14427, a genome-scale metabolic model of Clostridium hungatei DSM 14427: 3 reactions and 3 genes.
The model file names no subsystems; reactions are grouped by the subsystem or pathway that their identifiers have in BiGG, VMH, KEGG or MetaCyc, so a group may be only a fragment of its pathway.

1. Fatty acid  CoA ligase  hexadecanoate, EC 6.2.1.3
   ATP + CoA + Hexadecanoate (n-C16:0) → AMP + Palmitoyl-CoA (n-C16:0CoA) + Diphosphate  (cytosol)
   Genes: WP_080063630.1 or WP_080063688.1 or WP_080066579.1

2. Fatty acid  CoA ligase  hexadecenoate
   ATP + CoA + Hexadecenoate (n-C16:1) → AMP + Hexadecenoyl-CoA (n-C16:1CoA) + Diphosphate  (cytosol)
   Genes: WP_080063630.1 or WP_080063688.1 or WP_080066579.1

3. Fatty acid  CoA ligase  octadecenoate
   ATP + CoA + Octadecenoate (n-C18:1) → AMP + Octadecenoyl-CoA (n-C18:1CoA) + Diphosphate  (cytosol)
   Genes: WP_080063630.1 or WP_080063688.1 or WP_080066579.1

Subsystem: Fatty acid activation